TRNA-queuosine biosynthesis in Belliella baltica DSM 15883

Class: tRNA modification. Proteins placed by automatic annotation (unreviewed entries).

Member: tRNA-guanosine(34) preQ1 transglycosylase (EC 2.4.2.29). Genes: tgt (Belba_0430, I3Z1H1)
  7-aminomethyl-7-carbaguanine + guanosine(34) in tRNA = 7-aminomethyl-7-carbaguanosine(34) in tRNA + guanine [RHEA:24104]
Member: S-adenosylmethionine:tRNA ribosyltransferase-isomerase (EC 2.4.99.17). Genes: queA (Belba_0039, I3Z0E3), queA (Belba_3109, I3Z8Q6)
  7-aminomethyl-7-carbaguanosine(34) in tRNA + S-adenosyl-L-methionine = epoxyqueuosine(34) in tRNA + adenine + L-methionine + 2 H(+) [RHEA:32155]
Member: epoxyqueuosine reductase (EC 1.17.99.6). Genes: queG (Belba_1200, I3Z3L7)
  epoxyqueuosine(34) in tRNA + AH2 = queuosine(34) in tRNA + A + H2O [RHEA:32159]
